Organism: Rhodovastum atsumiense. Proteins placed by automatic annotation (unreviewed entries).

Member: 4-hydroxybenzoate polyprenyltransferase (EC 2.5.1.39). Genes: ubiA (F1189_16345, A0A5M6IRQ4)
  all-trans-octaprenyl diphosphate + 4-hydroxybenzoate = 4-hydroxy-3-(all-trans-octaprenyl)benzoate + diphosphate [RHEA:27782]
Member: 2-methoxy-6-polyprenyl-1,4-benzoquinol methylase (EC 2.1.1.201); demethylmenaquinone methyltransferase (EC 2.1.1.163). Genes: ubiE (F1189_29435, A0A5M6ILC9)
  a 2-methoxy-6-(all-trans-polyprenyl)benzene-1,4-diol + S-adenosyl-L-methionine = a 5-methoxy-2-methyl-3-(all-trans-polyprenyl)benzene-1,4-diol + S-adenosyl-L-homocysteine + H(+) [RHEA:28286]
  a 2-demethylmenaquinol + S-adenosyl-L-methionine = a menaquinol + S-adenosyl-L-homocysteine + H(+) [RHEA:42640]
Member: 3-demethylubiquinol 3-O-methyltransferase (EC 2.1.1.64); 2-polyprenyl-6-hydroxyphenol methylase (EC 2.1.1.222). Genes: ubiG (F1189_14590, A0A5M6IVD0)
  a 3-demethylubiquinol + S-adenosyl-L-methionine = a ubiquinol + S-adenosyl-L-homocysteine + H(+) [RHEA:44380]
  a 3-(all-trans-polyprenyl)benzene-1,2-diol + S-adenosyl-L-methionine = a 2-methoxy-6-(all-trans-polyprenyl)phenol + S-adenosyl-L-homocysteine + H(+) [RHEA:31411]
Member: 3-demethoxyubiquinol 3-hydroxylase (EC 1.14.99.60). Genes: coq7 (F1189_26145, A0A5M6INJ4)
  a 5-methoxy-2-methyl-3-(all-trans-polyprenyl)benzene-1,4-diol + AH2 + O2 = a 3-demethylubiquinol + A + H2O [RHEA:50908]
Other members. Genes: ubiV (F1189_29180, A0A5M6IJF5), F1189_27170 (A0A5M6IKK3), ubiM (F1189_28870, A0A5M6ILR3)

Pathway: ubiquinone biosynthesis (cofactor biosynthesis) in Rhodovastum atsumiense.
